Organism: Trametes coccinea BRFM310. Proteins placed by automatic annotation (unreviewed entries).

Sub-pathway: L-glutamate from L-proline
Step 2 of 2: L-glutamate gamma-semialdehyde dehydrogenase (EC 1.2.1.88). Genes: PYCCODRAFT_1433348 (A0A1Y2IX09)
  L-glutamate 5-semialdehyde + NAD(+) + H2O = L-glutamate + NADH + 2 H(+) [RHEA:30235]

Pathway: L-proline degradation into L-glutamate (amino-acid degradation) in Trametes coccinea BRFM310.
